Clusters of the STRING functional association network
Organism: Citrus x clementina
Each line gives the genes, then the name.

V4RW11_9ROSI, V4S4J7_9ROSI, V4ST58_9ROSI, V4SXG7_9ROSI, V4SY17_9ROSI, V4T155_9ROSI, V4TSL2_9ROSI, V4U3B3_9ROSI, V4UE74_9ROSI, V4UQ29_9ROSI -> Mixed, incl. 3-dehydroquinate synthase, and Response to chitin
V4SXG7_9ROSI, V4T155_9ROSI, V4U3B3_9ROSI, V4UE74_9ROSI, V4UQ29_9ROSI -> Mixed, incl. 3-dehydroquinate synthase, and FBD
V4SLK9_9ROSI, V4TNH4_9ROSI, V4U7P8_9ROSI, V4UJD1_9ROSI, V4W744_9ROSI -> Mixed, incl. Chalcone isomerase activity, and Lipid-binding
V4T0H1_9ROSI, V4TAC8_9ROSI, V4TBX8_9ROSI, V4TEK7_9ROSI, V4TKR2_9ROSI, V4TQ48_9ROSI, V4TVZ6_9ROSI, V4U434_9ROSI, V4UCW5_9ROSI, V4V456_9ROSI, V4V7A4_9ROSI, V4VBP5_9ROSI, V4VY55_9ROSI, V4W258_9ROSI, V4W3Z8_9ROSI -> Mostly uncharacterized, incl. carboxyl-O-methyltransferase activity, and Pseudouridine synthase TruA/RsuA/RluB/E/F, N-terminal
V4T0H1_9ROSI, V4TAC8_9ROSI, V4TEK7_9ROSI, V4TKR2_9ROSI, V4UCW5_9ROSI, V4W3Z8_9ROSI -> Mixed, incl. carboxyl-O-methyltransferase activity, and Pentacotripeptide-repeat region of PRORP
V4TQ48_9ROSI, V4U434_9ROSI, V4V456_9ROSI, V4VY55_9ROSI, V4W258_9ROSI -> QUIRKY-like, and Protein kinase C conserved region 2 (CalB)
V4RG50_9ROSI, V4RIK0_9ROSI, V4RMG4_9ROSI, V4RN19_9ROSI, V4S015_9ROSI, V4S0Y5_9ROSI, V4S4M1_9ROSI, V4S4P1_9ROSI, V4S512_9ROSI, V4S989_9ROSI, V4S9E0_9ROSI, V4SA41_9ROSI, V4SCX2_9ROSI, V4SDL7_9ROSI, V4SE38_9ROSI, V4SFD9_9ROSI, V4SFZ6_9ROSI, V4SIS1_9ROSI, V4SJN0_9ROSI, V4SPB1_9ROSI, V4SQG9_9ROSI, V4SRJ8_9ROSI, V4SSN8_9ROSI, V4SXR5_9ROSI, V4SZ79_9ROSI, V4SZD2_9ROSI, V4T0H2_9ROSI, V4T1Q1_9ROSI, V4TDJ1_9ROSI, V4TH27_9ROSI, V4TI95_9ROSI, V4TMR1_9ROSI, V4TND5_9ROSI, V4TND6_9ROSI, V4TNN4_9ROSI, V4TQH3_9ROSI, V4TQT0_9ROSI, V4TQV3_9ROSI, V4TVU8_9ROSI, V4TW04_9ROSI, V4TWA9_9ROSI, V4TZ45_9ROSI, V4U3Y2_9ROSI, V4U7X8_9ROSI, V4U9B8_9ROSI, V4UC44_9ROSI, V4UFD9_9ROSI, V4UNY0_9ROSI, V4URH3_9ROSI, V4UWT7_9ROSI, V4UZ83_9ROSI, V4UZS2_9ROSI, V4V3J3_9ROSI, V4VWX0_9ROSI, V4W6D0_9ROSI, V4W9D1_9ROSI, V4WAD1_9ROSI, V4WCF1_9ROSI, V4WJ16_9ROSI -> Mixed, incl. Lateral organ boundaries, LOB, and Fucose metabolism
V4RG50_9ROSI, V4RIK0_9ROSI, V4RMG4_9ROSI, V4RN19_9ROSI, V4S015_9ROSI, V4S0Y5_9ROSI, V4S4M1_9ROSI, V4S4P1_9ROSI, V4S512_9ROSI, V4S989_9ROSI, V4S9E0_9ROSI, V4SA41_9ROSI, V4SDL7_9ROSI, V4SE38_9ROSI, V4SFD9_9ROSI, V4SFZ6_9ROSI, V4SIS1_9ROSI, V4SJN0_9ROSI, V4SQG9_9ROSI, V4SRJ8_9ROSI, V4SSN8_9ROSI, V4SXR5_9ROSI, V4SZ79_9ROSI, V4SZD2_9ROSI, V4T0H2_9ROSI, V4T1Q1_9ROSI, V4TDJ1_9ROSI, V4TI95_9ROSI, V4TMR1_9ROSI, V4TND5_9ROSI, V4TND6_9ROSI, V4TNN4_9ROSI, V4TQH3_9ROSI, V4TQT0_9ROSI, V4TVU8_9ROSI, V4TW04_9ROSI, V4TWA9_9ROSI, V4TZ45_9ROSI, V4U3Y2_9ROSI, V4U7X8_9ROSI, V4U9B8_9ROSI, V4UC44_9ROSI, V4UFD9_9ROSI, V4UNY0_9ROSI, V4URH3_9ROSI, V4UWT7_9ROSI, V4UZ83_9ROSI, V4UZS2_9ROSI, V4V3J3_9ROSI, V4VWX0_9ROSI, V4W6D0_9ROSI, V4WAD1_9ROSI, V4WJ16_9ROSI -> Mixed, incl. Lateral organ boundaries, LOB, and Fucose metabolism
V4RIK0_9ROSI, V4RMG4_9ROSI, V4RN19_9ROSI, V4S015_9ROSI, V4S0Y5_9ROSI, V4S4M1_9ROSI, V4S4P1_9ROSI, V4S512_9ROSI, V4S989_9ROSI, V4S9E0_9ROSI, V4SA41_9ROSI, V4SDL7_9ROSI, V4SE38_9ROSI, V4SFD9_9ROSI, V4SFZ6_9ROSI, V4SIS1_9ROSI, V4SJN0_9ROSI, V4SQG9_9ROSI, V4SRJ8_9ROSI, V4SSN8_9ROSI, V4SXR5_9ROSI, V4SZ79_9ROSI, V4T0H2_9ROSI, V4T1Q1_9ROSI, V4TDJ1_9ROSI, V4TI95_9ROSI, V4TMR1_9ROSI, V4TND5_9ROSI, V4TND6_9ROSI, V4TNN4_9ROSI, V4TQH3_9ROSI, V4TQT0_9ROSI, V4TVU8_9ROSI, V4TW04_9ROSI, V4TWA9_9ROSI, V4U7X8_9ROSI, V4U9B8_9ROSI, V4UFD9_9ROSI, V4UNY0_9ROSI, V4URH3_9ROSI, V4UWT7_9ROSI, V4UZ83_9ROSI, V4UZS2_9ROSI, V4V3J3_9ROSI, V4VWX0_9ROSI, V4W6D0_9ROSI, V4WAD1_9ROSI, V4WJ16_9ROSI -> Mixed, incl. Lateral organ boundaries, LOB, and Fucose metabolism
V4RIK0_9ROSI, V4RMG4_9ROSI, V4RN19_9ROSI, V4S015_9ROSI, V4S0Y5_9ROSI, V4S4M1_9ROSI, V4S4P1_9ROSI, V4S512_9ROSI, V4S989_9ROSI, V4S9E0_9ROSI, V4SA41_9ROSI, V4SDL7_9ROSI, V4SFZ6_9ROSI, V4SIS1_9ROSI, V4SJN0_9ROSI, V4SQG9_9ROSI, V4SRJ8_9ROSI, V4SXR5_9ROSI, V4SZ79_9ROSI, V4T0H2_9ROSI, V4T1Q1_9ROSI, V4TDJ1_9ROSI, V4TI95_9ROSI, V4TMR1_9ROSI, V4TND5_9ROSI, V4TND6_9ROSI, V4TNN4_9ROSI, V4TQT0_9ROSI, V4TVU8_9ROSI, V4TW04_9ROSI, V4TWA9_9ROSI, V4U7X8_9ROSI, V4U9B8_9ROSI, V4UFD9_9ROSI, V4UNY0_9ROSI, V4URH3_9ROSI, V4UWT7_9ROSI, V4UZS2_9ROSI, V4V3J3_9ROSI, V4VWX0_9ROSI, V4W6D0_9ROSI, V4WAD1_9ROSI, V4WJ16_9ROSI -> Mixed, incl. Lateral organ boundaries, LOB, and Fucose metabolism
V4RIK0_9ROSI, V4RN19_9ROSI, V4S015_9ROSI, V4S0Y5_9ROSI, V4S4M1_9ROSI, V4S4P1_9ROSI, V4S989_9ROSI, V4S9E0_9ROSI, V4SA41_9ROSI, V4SDL7_9ROSI, V4SFZ6_9ROSI, V4SIS1_9ROSI, V4SJN0_9ROSI, V4SQG9_9ROSI, V4SXR5_9ROSI, V4SZ79_9ROSI, V4T0H2_9ROSI, V4T1Q1_9ROSI, V4TDJ1_9ROSI, V4TI95_9ROSI, V4TMR1_9ROSI, V4TND5_9ROSI, V4TND6_9ROSI, V4TNN4_9ROSI, V4TQT0_9ROSI, V4TW04_9ROSI, V4TWA9_9ROSI, V4U7X8_9ROSI, V4UFD9_9ROSI, V4URH3_9ROSI, V4UWT7_9ROSI, V4UZS2_9ROSI, V4V3J3_9ROSI, V4VWX0_9ROSI, V4W6D0_9ROSI, V4WAD1_9ROSI -> Mixed, incl. Fucose metabolism, and Lateral organ boundaries, LOB
V4RIK0_9ROSI, V4RN19_9ROSI, V4S015_9ROSI, V4S0Y5_9ROSI, V4S4M1_9ROSI, V4S4P1_9ROSI, V4S9E0_9ROSI, V4SA41_9ROSI, V4SDL7_9ROSI, V4SFZ6_9ROSI, V4SIS1_9ROSI, V4SJN0_9ROSI, V4SQG9_9ROSI, V4SXR5_9ROSI, V4T0H2_9ROSI, V4T1Q1_9ROSI, V4TDJ1_9ROSI, V4TI95_9ROSI, V4TMR1_9ROSI, V4TND5_9ROSI, V4TND6_9ROSI, V4TQT0_9ROSI, V4TW04_9ROSI, V4TWA9_9ROSI, V4U7X8_9ROSI, V4UWT7_9ROSI, V4UZS2_9ROSI, V4V3J3_9ROSI, V4VWX0_9ROSI, V4W6D0_9ROSI, V4WAD1_9ROSI -> Mixed, incl. Fucose metabolism, and Lateral organ boundaries, LOB
V4RN19_9ROSI, V4S0Y5_9ROSI, V4S4M1_9ROSI, V4S9E0_9ROSI, V4SA41_9ROSI, V4SFZ6_9ROSI, V4SJN0_9ROSI, V4SQG9_9ROSI, V4TDJ1_9ROSI, V4TMR1_9ROSI, V4TW04_9ROSI, V4TWA9_9ROSI, V4U7X8_9ROSI, V4UZS2_9ROSI, V4VWX0_9ROSI, V4W6D0_9ROSI, V4WAD1_9ROSI -> Mixed, incl. Fucose metabolism, and Telomere repeat-binding protein, plant
V4RN19_9ROSI, V4S9E0_9ROSI, V4SA41_9ROSI, V4SQG9_9ROSI, V4TDJ1_9ROSI, V4TMR1_9ROSI, V4TWA9_9ROSI, V4U7X8_9ROSI, V4UZS2_9ROSI, V4VWX0_9ROSI, V4W6D0_9ROSI, V4WAD1_9ROSI -> Mostly uncharacterized, incl. Basal part of cell, and Glycosyltransferase-like KOBITO 1
V4S9E0_9ROSI, V4SA41_9ROSI, V4TMR1_9ROSI, V4U7X8_9ROSI, V4VWX0_9ROSI, V4W6D0_9ROSI, V4WAD1_9ROSI -> Mixed, incl. Glycosyltransferase-like KOBITO 1, and GEM-like protein
V4RN19_9ROSI, V4SQG9_9ROSI, V4TDJ1_9ROSI, V4TWA9_9ROSI, V4UZS2_9ROSI -> Mixed, incl. Basal part of cell, and Cellulose biosynthesis
V4S0Y5_9ROSI, V4S4M1_9ROSI, V4SFZ6_9ROSI, V4SJN0_9ROSI, V4TW04_9ROSI -> Mixed, incl. Telomere repeat-binding protein, plant, and Sphingosine N-acyltransferase activity
V4RXG5_9ROSI, V4SJ01_9ROSI, V4SXJ3_9ROSI, V4TXX9_9ROSI, V4UPD6_9ROSI -> Mixed, incl. Apoptotic execution phase, and HDACs deacetylate histones
V4RIK0_9ROSI, V4S015_9ROSI, V4S4P1_9ROSI, V4SDL7_9ROSI, V4SIS1_9ROSI, V4SXR5_9ROSI, V4T0H2_9ROSI, V4T1Q1_9ROSI, V4TI95_9ROSI, V4TND5_9ROSI, V4TND6_9ROSI, V4TQT0_9ROSI, V4UWT7_9ROSI, V4V3J3_9ROSI -> Mostly uncharacterized, incl. Cellular response to sulfur starvation, and Cellular heat acclimation
V4RIK0_9ROSI, V4S015_9ROSI, V4SXR5_9ROSI, V4TI95_9ROSI, V4UWT7_9ROSI -> Mixed, incl. Cellular response to sulfur starvation, and Glycosyltransferase-like KOBITO 1
V4S4P1_9ROSI, V4SDL7_9ROSI, V4SIS1_9ROSI, V4T1Q1_9ROSI, V4TQT0_9ROSI, V4V3J3_9ROSI -> Mixed, incl. Cellular heat acclimation, and Regulation of translation in response to stress
V4S989_9ROSI, V4SZ79_9ROSI, V4TNN4_9ROSI, V4UFD9_9ROSI, V4URH3_9ROSI -> Mixed, incl. Tetratricopeptide repeat protein POLLENLESS 3/SULFUR DEFICIENCY-INDUCED 1, and Mucilage extrusion from seed coat
V4RMG4_9ROSI, V4S512_9ROSI, V4SRJ8_9ROSI, V4TVU8_9ROSI, V4U9B8_9ROSI, V4WJ16_9ROSI -> Mixed, incl. Calmodulin binding protein, central domain, and Mucilage extrusion from seed coat
V4SE38_9ROSI, V4SFD9_9ROSI, V4SSN8_9ROSI, V4TQH3_9ROSI, V4UZ83_9ROSI -> Mixed, incl. Protein SAWADEE HOMEODOMAIN HOMOLOG 1/2, and Coiled-coil domain-containing protein SCD2-like
V4RG50_9ROSI, V4SZD2_9ROSI, V4TZ45_9ROSI, V4U3Y2_9ROSI, V4UC44_9ROSI -> Mixed, incl. Cellular response to sulfur starvation, and Calcium/proton exchanger
V4S6F0_9ROSI, V4SL85_9ROSI, V4TB53_9ROSI, V4TQR1_9ROSI, V4U8D8_9ROSI -> Mixed, incl. Protein of unknown function DUF1005, and PRONE domain
V4SLC9_9ROSI, V4SUA4_9ROSI, V4TFH5_9ROSI, V4UA65_9ROSI, V4VTH1_9ROSI -> Mixed, incl. RING/Ubox like zinc-binding domain, and Homeodomain, ZF-HD class
V4SSE6_9ROSI, V4T0X7_9ROSI, V4T238_9ROSI, V4THQ2_9ROSI, V4ULE3_9ROSI, V4VB10_9ROSI, V4VNR7_9ROSI -> Mixed, incl. Protein phosphatase inhibitor 2 (IPP-2), and Protein of unknown function DUF639
V4RXC0_9ROSI, V4S4X1_9ROSI, V4SSH5_9ROSI, V4T5V2_9ROSI, V4TF27_9ROSI, V4VVD4_9ROSI -> Mixed, incl. ETO1-like, and Regulation of epidermal cell division
V4SU21_9ROSI, V4TW11_9ROSI, V4U141_9ROSI, V4VXY7_9ROSI, V4W781_9ROSI -> Mixed, incl. Calmodulin binding protein, central domain, and PRONE domain
V4TV44_9ROSI, V4U4W1_9ROSI, V4UQJ2_9ROSI, V4VZV1_9ROSI, V4W7Q2_9ROSI -> Mixed, incl. PRONE domain, and CSC1/OSCA1-like, N-terminal transmembrane domain
V4RGB5_9ROSI, V4S284_9ROSI, V4S432_9ROSI, V4SBW0_9ROSI, V4SEB9_9ROSI, V4SI43_9ROSI, V4SK14_9ROSI, V4SKU9_9ROSI, V4SLX9_9ROSI, V4SLZ3_9ROSI, V4SNQ5_9ROSI, V4SNW6_9ROSI, V4SPA8_9ROSI, V4SPN4_9ROSI, V4SRS5_9ROSI, V4SW14_9ROSI, V4SWD4_9ROSI, V4T0Q8_9ROSI, V4T293_9ROSI, V4T4G2_9ROSI, V4T5F2_9ROSI, V4T834_9ROSI, V4TAD9_9ROSI, V4TB61_9ROSI, V4TDK0_9ROSI, V4TF63_9ROSI, V4TGM1_9ROSI, V4TGP3_9ROSI, V4TJB3_9ROSI, V4TRF4_9ROSI, V4TRU8_9ROSI, V4TVJ1_9ROSI, V4TVR8_9ROSI, V4TWT9_9ROSI, V4U2G6_9ROSI, V4UBM3_9ROSI, V4UDT6_9ROSI, V4UED3_9ROSI, V4UF06_9ROSI, V4UGB4_9ROSI, V4UJF3_9ROSI, V4UP70_9ROSI, V4UV91_9ROSI, V4VJR7_9ROSI, V4VYY3_9ROSI -> Mixed, incl. Nuclear speck, and Regulation of RNA splicing
V4S5T2_9ROSI, V4S901_9ROSI, V4SD10_9ROSI, V4SGG3_9ROSI, V4SSR9_9ROSI, V4SSY0_9ROSI, V4TGP2_9ROSI -> Mixed, incl. Sterol methyltransferase C-terminal, and Zinc finger protein GIS3/ZFP5/ZFP6
V4S2B2_9ROSI, V4SI39_9ROSI, V4SVA6_9ROSI, V4SW51_9ROSI, V4SXL2_9ROSI, V4SXZ5_9ROSI, V4SZ24_9ROSI, V4T009_9ROSI, V4T709_9ROSI, V4THU2_9ROSI -> Mixed, incl. (1->3)-beta-D-glucan binding, and Conserved mid region of cactin
V4SVA6_9ROSI, V4SW51_9ROSI, V4SXL2_9ROSI, V4SZ24_9ROSI, V4THU2_9ROSI -> Mixed, incl. (1->3)-beta-D-glucan binding, and Conserved mid region of cactin
V4RGB5_9ROSI, V4S284_9ROSI, V4S432_9ROSI, V4SBW0_9ROSI, V4SEB9_9ROSI, V4SI43_9ROSI, V4SLX9_9ROSI, V4SLZ3_9ROSI, V4SNQ5_9ROSI, V4SNW6_9ROSI, V4SPA8_9ROSI, V4SRS5_9ROSI, V4SW14_9ROSI, V4SWD4_9ROSI, V4T0Q8_9ROSI, V4T293_9ROSI, V4T4G2_9ROSI, V4T5F2_9ROSI, V4T834_9ROSI, V4TB61_9ROSI, V4TDK0_9ROSI, V4TGM1_9ROSI, V4TGP3_9ROSI, V4TJB3_9ROSI, V4TRF4_9ROSI, V4TRU8_9ROSI, V4TVJ1_9ROSI, V4TVR8_9ROSI, V4TWT9_9ROSI, V4UBM3_9ROSI, V4UDT6_9ROSI, V4UED3_9ROSI, V4UF06_9ROSI, V4UGB4_9ROSI, V4UJF3_9ROSI, V4UP70_9ROSI, V4UV91_9ROSI, V4VJR7_9ROSI, V4VYY3_9ROSI -> Mixed, incl. Nuclear speck, and Regulation of RNA splicing
V4RKQ2_9ROSI, V4T1Q5_9ROSI, V4T9J0_9ROSI, V4TBF9_9ROSI, V4TDS7_9ROSI, V4TK24_9ROSI, V4TPQ5_9ROSI, V4TQB4_9ROSI, V4TTY8_9ROSI, V4UL34_9ROSI, V4W3N9_9ROSI -> Mostly uncharacterized, incl. Tetraspanin, conserved site, and Protein of unknown function DUF707
V4RKQ2_9ROSI, V4T1Q5_9ROSI, V4TDS7_9ROSI, V4TQB4_9ROSI, V4TTY8_9ROSI, V4UL34_9ROSI -> Mixed, incl. Tetraspanin, conserved site, and Calmodulin binding protein, central domain
V4T9J0_9ROSI, V4TBF9_9ROSI, V4TK24_9ROSI, V4TPQ5_9ROSI, V4W3N9_9ROSI -> Mixed, incl. Protein of unknown function DUF707, and Protein of unknown function (DUF616)
V4RGB5_9ROSI, V4S284_9ROSI, V4S432_9ROSI, V4SEB9_9ROSI, V4SI43_9ROSI, V4SLX9_9ROSI, V4SLZ3_9ROSI, V4SNQ5_9ROSI, V4SNW6_9ROSI, V4SPA8_9ROSI, V4SW14_9ROSI, V4SWD4_9ROSI, V4T0Q8_9ROSI, V4T293_9ROSI, V4T4G2_9ROSI, V4T5F2_9ROSI, V4T834_9ROSI, V4TB61_9ROSI, V4TDK0_9ROSI, V4TGM1_9ROSI, V4TGP3_9ROSI, V4TJB3_9ROSI, V4TRU8_9ROSI, V4TVJ1_9ROSI, V4TVR8_9ROSI, V4TWT9_9ROSI, V4UBM3_9ROSI, V4UED3_9ROSI, V4UGB4_9ROSI, V4UJF3_9ROSI, V4UP70_9ROSI, V4UV91_9ROSI, V4VJR7_9ROSI, V4VYY3_9ROSI -> Mixed, incl. Nuclear speck, and Regulation of RNA splicing
